Pathway: Butanoate metabolism - Maribacter litopenaei
KEGG pathway mlio00650
Organism: Maribacter litopenaei (Prokaryotes > Bacteria > Bacteroidota > Maribacter)
The steps and any description are KEGG's general ones. This genome's genes are matched to them by orthology.
Only part of this genome's gene assignments is listed here.
Class: Metabolism > Carbohydrate metabolism

Reactions
Succinate <=> Fumarate. Quinone + Succinate <=> Hydroquinone + Fumarate (R02164, EC 1.3.5.1). Catalysed by succinate dehydrogenase iron-sulfur subunit: NYZ99_20605.
Pyruvate => (S)-2-Acetolactate. (S)-2-Acetolactate + CO2 <=> 2 Pyruvate (R00226, EC 2.2.1.6). Catalysed by acetolactate synthase I/II/III large subunit: ilvB (NYZ99_08110).
